Riboflavin biosynthesis in Neptunomonas japonica JAMM 1380

Class: Cofactor biosynthesis. Proteins placed by automatic annotation (unreviewed entries).

Sub-pathway: 2-hydroxy-3-oxobutyl phosphate from D-ribulose 5-phosphate
Step 1 of 1: 3,4-dihydroxy-2-butanone-4-phosphate synthase (EC 4.1.99.12). Genes: ribBA (NEJAP_0390, A0A7R6PRT8)
  D-ribulose 5-phosphate = (2S)-2-hydroxy-3-oxobutyl phosphate + formate + H(+) [RHEA:18457]

Sub-pathway: 5-amino-6-(D-ribitylamino)uracil from GTP
Step 1 of 4: GTP cyclohydrolase II (EC 3.5.4.25). Genes: ribA (NEJAP_0399, A0A7R6PE05)
  GTP + 4 H2O = 2,5-diamino-6-hydroxy-4-(5-phosphoribosylamino)-pyrimidine + formate + 2 phosphate + 3 H(+) [RHEA:23704]
Step 2 of 4: diaminohydroxyphosphoribosylaminopyrimidine deaminase (EC 3.5.4.26); 5-amino-6-(5-phosphoribosylamino)uracil reductase (EC 1.1.1.193). Genes: ribD (NEJAP_0388, A0A7R6PHF8)
  2,5-diamino-6-hydroxy-4-(5-phosphoribosylamino)-pyrimidine + H2O + H(+) = 5-amino-6-(5-phospho-D-ribosylamino)uracil + NH4(+) [RHEA:21868]
  5-amino-6-(5-phospho-D-ribitylamino)uracil + NADP(+) = 5-amino-6-(5-phospho-D-ribosylamino)uracil + NADPH + H(+) [RHEA:17845]

Sub-pathway: riboflavin from 2-hydroxy-3-oxobutyl phosphate and 5-amino-6-(D-ribitylamino)uracil
Step 1 of 2: 6,7-dimethyl-8-ribityllumazine synthase (EC 2.5.1.78). Genes: ribH (NEJAP_0391, A0A7R6SUC5), ribH (NEJAP_1300, A0A7R6SW18)
  (2S)-2-hydroxy-3-oxobutyl phosphate + 5-amino-6-(D-ribitylamino)uracil = 6,7-dimethyl-8-(1-D-ribityl)lumazine + phosphate + 2 H2O + H(+) [RHEA:26152]
